Cytoskeleton organisation > microtubular network > Kinesin microtubule-based motor protein activities > motor protein (Kinesin-8)
Miscanthus sinensis, MapMan bin assignment (PLAZA 5.0)

Identifier: 20.1.3.7
Parent bin: Cytoskeleton organisation > microtubular network > Kinesin microtubule-based motor protein activities

Genes assigned to this bin (4):
Misin01G073100, Misin06G183000, MisinT403900, Misin02G051400
